EMBL GEMs Streptomyces oceani SCSIO 02100: Glyoxylate Metabolism
Organism: Streptomyces oceani SCSIO 02100
3 reactions and 3 genes.
The model file names no subsystems; reactions are grouped by the subsystem or pathway that their identifiers have in BiGG, VMH, KEGG or MetaCyc, so a group may be only a fragment of its pathway.

- 2 Glyoxylate + H+ => 2-Hydroxy-3-oxopropanoate + CO2 in the cytosol. Glyoxalate carboligase (EC 4.1.1.47), encoded by WP_070196048.1.
- ATP + (R)-Glycerate => 3-Phospho-D-glycerate + ADP + H+ in the cytosol. Glycerate kinase (EC 2.7.1.31), encoded by WP_070195967.1 or WP_070197479.1.
- ATP + CoA + Oxalate => AMP + Oxalyl-CoA + Diphosphate in the cytosol. OXACOAL (EC 6.2.1.8), no gene assigned.